Glycerophospholipid metabolism in Burkholderia latens

Class: Membrane lipid metabolism. Proteins placed by automatic annotation (unreviewed entries).

Member: glycerol-3-phosphate dehydrogenase [NAD(P)(+)] (EC 1.1.1.94); glycerol-3-phosphate dehydrogenase (NAD(+)) (EC 1.1.1.8). Genes: gpsA (F7R21_30150, A0A6H9T4K4)
  sn-glycerol 3-phosphate + NAD(+) = dihydroxyacetone phosphate + NADH + H(+) [RHEA:11092]
  sn-glycerol 3-phosphate + NADP(+) = dihydroxyacetone phosphate + NADPH + H(+) [RHEA:11096]
